Polypeptide chain elongation in Penicillium expansum

Class: Protein biosynthesis. Proteins placed by automatic annotation (unreviewed entries).

Member. Genes: PEX2_045030 (A0A0A2K1G9)
  ATP + H2O = ADP + phosphate + H(+) [RHEA:13065]
Other members. Genes: MEF1 (PEX2_108730, A0A0A2J9Z0)
